Phosphatidylcholine biosynthesis in Aspergillus piperis CBS 112811

Class: Phospholipid metabolism. Proteins placed by automatic annotation (unreviewed entries).

Member: phosphatidylethanolamine N-methyltransferase (EC 2.1.1.17). Genes: BO85DRAFT_448628 (A0A8G1VNH7)
  a 1,2-diacyl-sn-glycero-3-phosphoethanolamine + S-adenosyl-L-methionine = a 1,2-diacyl-sn-glycero-3-phospho-N-methylethanolamine + S-adenosyl-L-homocysteine + H(+) [RHEA:11164]
Member: phosphatidyl-N-methylethanolamine N-methyltransferase (EC 2.1.1.71). Genes: BO85DRAFT_445965 (A0A8G1R7V3)
  a 1,2-diacyl-sn-glycero-3-phospho-N,N-dimethylethanolamine + S-adenosyl-L-methionine = a 1,2-diacyl-sn-glycero-3-phosphocholine + S-adenosyl-L-homocysteine + H(+) [RHEA:32739]
  a 1,2-diacyl-sn-glycero-3-phospho-N-methylethanolamine + S-adenosyl-L-methionine = a 1,2-diacyl-sn-glycero-3-phospho-N,N-dimethylethanolamine + S-adenosyl-L-homocysteine + H(+) [RHEA:32735]
